Nitrogen metabolism in Slackia heliotrinireducens DSM 20476
Subsystem of EMBL GEMs Slackia heliotrinireducens DSM 20476, a genome-scale metabolic model of Slackia heliotrinireducens DSM 20476. It holds 3 reactions and 8 genes.
The model file names no subsystems; reactions are grouped by the subsystem or pathway that their identifiers have in BiGG, VMH, KEGG or MetaCyc, so a group may be only a fragment of its pathway.

1. Carbamate kinase (CBMKr), EC 2.7.2.2
   ATP + CO2 + Ammonium ⇌ ADP + Carbamoyl phosphate + 2 H+  (cytosol)
   Genes: WP_012797270.1 or WP_012797416.1 or WP_012797762.1 or WP_012798386.1

2. Carboxylic acid dissociation (H2CO3D)
   CO2 + H2O ⇌ Carbonic acid  (cytosol)
   Genes: WP_083762234.1

3. Nitric oxide reductase (rubredoxin) (NORRDX)
   2 H+ + 2 Nitric oxide + 2 Rubredoxin reduced → H2O + Nitrous oxide + 2 Rubredoxin oxidized  (cytosol)
   Genes: (WP_012797799.1 and WP_012798098.1) or (WP_012797799.1 and WP_012798419.1)